Organism: Streptomyces asoensis. Proteins placed by automatic annotation (unreviewed entries).

Member: phosphoenolpyruvate carboxykinase (GTP) (EC 4.1.1.32). Genes: pckG (G9272_28580, A0A6M4WUB5)
  oxaloacetate + GTP = phosphoenolpyruvate + GDP + CO2 [RHEA:10388]
Member: fructose-bisphosphatase (EC 3.1.3.11). Genes: glpX (G9272_28930, A0A6M4WTJ6)
  beta-D-fructose 1,6-bisphosphate + H2O = beta-D-fructose 6-phosphate + phosphate [RHEA:11064]
Member: glucose-6-phosphate isomerase (EC 5.3.1.9). Genes: pgi (G9272_12165, A0A6M4WM34), pgi (G9272_36895, A0A6M4XAM4)
  alpha-D-glucose 6-phosphate = beta-D-fructose 6-phosphate [RHEA:11816]
Member: triose-phosphate isomerase (EC 5.3.1.1). Genes: tpiA (G9272_12180, A0A6M4WNX6)
  D-glyceraldehyde 3-phosphate = dihydroxyacetone phosphate [RHEA:18585]

Pathway: gluconeogenesis (carbohydrate biosynthesis) in Streptomyces asoensis.
